Alanine, aspartate and glutamate metabolism - Virgibacillus dokdonensis
KEGG pathway vpn00250
Organism: Virgibacillus dokdonensis (Prokaryotes > Bacteria > Bacilli > Virgibacillus)
The steps and any description are KEGG's general ones. This genome's genes are matched to them by orthology.
Class: Metabolism > Amino acid metabolism

GABA (gamma-Aminobutyrate) shunt (module M00027, partly present):
(1) L-Glutamate => 4-Aminobutanoate. Reaction R00261. No gene is listed for this step.
(2) 4-Aminobutanoate <=> Succinate semialdehyde. 4-Aminobutanoate + 2-Oxoglutarate <=> Succinate semialdehyde + L-Glutamate (R01648, EC 2.6.1.19). Catalysed by 4-aminobutyrate aminotransferase: davT (A21D_00502).
(3) Succinate semialdehyde => Succinate. Succinate semialdehyde + NAD+ + H2O <=> Succinate + NADH + H+ (R00713, EC 1.2.1.16). Catalysed by succinate-semialdehyde dehydrogenase / glutarate-semialdehyde dehydrogenase: gabD_1 (A21D_02346), gabD_2 (A21D_02528). Alternatively: Succinate semialdehyde + NADP+ + H2O <=> Succinate + NADPH + H+ (R00714, EC 1.2.1.16, 1.2.1.79). Catalysed by succinate-semialdehyde dehydrogenase / glutarate-semialdehyde dehydrogenase: gabD_1, gabD_2.

Further reactions:
  L-Glutamate <=> Ammonia + 2-Oxoglutarate. L-Glutamate + NAD+ + H2O <=> 2-Oxoglutarate + Ammonia + NADH + H+ (R00243, EC 1.4.1.2). Catalysed by glutamate dehydrogenase: gudB (A21D_03350).
  L-Glutamate <=> Ammonia + 2-Oxoglutarate. L-Glutamate + NADP+ + H2O <=> 2-Oxoglutarate + Ammonia + NADPH + H+ (R00248, EC 1.4.1.13, 1.4.1.4). Catalysed by glutamate dehydrogenase (NADP+): gdhA (A21D_02568); glutamate synthase (NADPH) large chain: gltA (A21D_01780); glutamate synthase (NADPH) small chain: gltB (A21D_01781).
  L-Glutamine + 2-Oxoglutarate => L-Glutamate. 2 L-Glutamate + NADP+ <=> L-Glutamine + 2-Oxoglutarate + NADPH + H+ (R00114, EC 1.4.1.13). Catalysed by glutamate synthase (NADPH) large chain: gltA; glutamate synthase (NADPH) small chain: gltB.
  L-Glutamate => L-Glutamine. ATP + L-Glutamate + Ammonia <=> ADP + Orthophosphate + L-Glutamine (R00253, EC 6.3.1.2). Catalysed by glutamine synthetase: glnA (A21D_03560).
  L-Glutamine => Ammonia + L-Glutamate. L-Glutamine + H2O <=> L-Glutamate + Ammonia (R00256, EC 3.5.1.2, 6.3.5.5). Catalysed by glutaminase: glsA1 (A21D_02352); carbamoyl-phosphate synthase large subunit: carB_1 (A21D_02608), carB_2 (A21D_03716); carbamoyl-phosphate synthase small subunit: carA_1 (A21D_02607), carA_2 (A21D_03717); phosphoribosylformylglycinamidine synthase subunit PurQ / glutaminase: purQ (A21D_02231).
  L-Glutamine => Carbamoyl phosphate. 2 ATP + L-Glutamine + HCO3- + H2O <=> 2 ADP + Orthophosphate + L-Glutamate + Carbamoyl phosphate (R00575, EC 6.3.5.5). Catalysed by carbamoyl-phosphate synthase large subunit: carB_1, carB_2; carbamoyl-phosphate synthase small subunit: carA_1, carA_2.
  L-Glutamine => D-Glucosamine 6-phosphate. L-Glutamine + D-Fructose 6-phosphate <=> L-Glutamate + D-Glucosamine 6-phosphate (R00768, EC 2.6.1.16). Catalysed by glutamine---fructose-6-phosphate transaminase (isomerizing): glmS_1 (A21D_00500), glmS_2 (A21D_01070).
  L-Glutamine => 5-Phosphoribosylamine. 5-Phosphoribosylamine + Diphosphate + L-Glutamate <=> L-Glutamine + 5-Phospho-alpha-D-ribose 1-diphosphate + H2O (R01072, EC 2.4.2.14). Catalysed by amidophosphoribosyltransferase: purF (A21D_02233).
  (S)-1-Pyrroline-5-carboxylate <=> L-Glutamate. (S)-1-Pyrroline-5-carboxylate + NAD+ + 2 H2O <=> L-Glutamate + NADH + H+ (R00707, EC 1.2.1.88). Catalysed by 1-pyrroline-5-carboxylate dehydrogenase: rocA1 (A21D_02588).
  (S)-1-Pyrroline-5-carboxylate <=> L-Glutamate. (S)-1-Pyrroline-5-carboxylate + NADP+ + 2 H2O <=> L-Glutamate + NADPH + H+ (R00708, EC 1.2.1.88). Catalysed by 1-pyrroline-5-carboxylate dehydrogenase: rocA1.
  Pyruvate => L-Alanine. L-Alanine + NAD+ + H2O <=> Pyruvate + Ammonia + NADH + H+ (R00396, EC 1.4.1.1). Catalysed by alanine dehydrogenase: ald_2 (A21D_02948).
  L-Aspartate <=> Oxaloacetate. L-Aspartate + 2-Oxoglutarate <=> Oxaloacetate + L-Glutamate (R00355, EC 2.6.1.1). Catalysed by aspartate aminotransferase: A21D_03402.
  L-Aspartate => Oxaloacetate. L-Aspartate + H2O + Oxygen <=> Oxaloacetate + Ammonia + Hydrogen peroxide (R00357, EC 1.4.3.16). Catalysed by L-aspartate oxidase: nadB (A21D_00706).
  L-Asparagine => L-Aspartate. L-Asparagine + H2O <=> L-Aspartate + Ammonia (R00485, EC 3.5.1.1). Catalysed by L-asparaginase: ansZ (A21D_03352).
  L-Aspartate <=> L-Asparagine. ATP + L-Aspartate + L-Glutamine + H2O <=> AMP + Diphosphate + L-Asparagine + L-Glutamate (R00578, EC 6.3.5.4). Catalysed by asparagine synthase (glutamine-hydrolysing): asnO (A21D_00268), asnB (A21D_02886).
  L-Aspartate => N6-(1,2-Dicarboxyethyl)-AMP. GTP + IMP + L-Aspartate <=> GDP + Orthophosphate + N6-(1,2-Dicarboxyethyl)-AMP (R01135, EC 6.3.4.4). Catalysed by adenylosuccinate synthase: purA (A21D_01499).
  N6-(1,2-Dicarboxyethyl)-AMP => Fumarate. N6-(1,2-Dicarboxyethyl)-AMP <=> Fumarate + AMP (R01083, EC 4.3.2.2). Catalysed by adenylosuccinate lyase: purB (A21D_02228).
  L-Aspartate => N-Carbamoyl-L-aspartate. Carbamoyl phosphate + L-Aspartate <=> Orthophosphate + N-Carbamoyl-L-aspartate (R01397, EC 2.1.3.2). Catalysed by aspartate carbamoyltransferase catalytic subunit: pyrB (A21D_03719).
  L-Aspartate => N-(L-Arginino)succinate. ATP + L-Citrulline + L-Aspartate <=> AMP + Diphosphate + N-(L-Arginino)succinate (R01954, EC 6.3.4.5). Catalysed by argininosuccinate synthase: argG (A21D_01766).
  N-(L-Arginino)succinate => Fumarate. N-(L-Arginino)succinate <=> Fumarate + L-Arginine (R01086, EC 4.3.2.1). Catalysed by argininosuccinate lyase: argH1 (A21D_02184).
